CTSZ: predicted functional interactions
Reactome functional interaction network. Organism: Homo sapiens.

- CTSZ has a predicted functional interaction (classifier score) with CTSS (0.88).